7-cyano-7-deazaguanine biosynthesis in Candidatus [Bacteroides] periocalifornicus

Class: Purine metabolism. Proteins placed by automatic annotation (unreviewed entries).

Member: 6-carboxytetrahydropterin synthase (EC 4.1.2.50). Genes: AL399_04595 (A0A0Q4B8J6)
  7,8-dihydroneopterin 3'-triphosphate + H2O = 6-carboxy-5,6,7,8-tetrahydropterin + triphosphate + acetaldehyde + 2 H(+) [RHEA:27966]
Member: 7-carboxy-7-deazaguanine synthase (EC 4.3.99.3). Genes: queE (AL399_05355, A0A0Q4AXQ4)
  6-carboxy-5,6,7,8-tetrahydropterin + H(+) = 7-carboxy-7-carbaguanine + NH4(+) [RHEA:27974]
Member: 7-cyano-7-deazaguanine synthase (EC 6.3.4.20). Genes: queC (AL399_05360, A0A0Q4B0G7)
  7-carboxy-7-carbaguanine + NH4(+) + 2 ATP = 7-cyano-7-carbaguanine + 2 AMP + 2 diphosphate + 2 H(+) [RHEA:27982]
